Borrelia miyamotoi 1938

Carbohydrate-active enzymes of this genome, by CAZy family (locus or protein name [GenBank protein]).
Taxonomy ID: 47466
Lineage: cellular organisms; Bacteria; Pseudomonadati; Spirochaetota; Spirochaetia; Spirochaetales; Borreliaceae; Borrelia
Glycoside Hydrolases (GH) in 7 proteins; GlycosylTransferases (GT) in 5 proteins; Carbohydrate Esterases (CE) in 1 proteins; Carbohydrate-Binding Modules (CBM) in 3 proteins

GH3
  O5399_04320 [WAZ93900.1]
  O5399_01190 [WAZ93345.1]
GH23
  O5399_03005 [WAZ93662.1]
GH63
  O5399_02435 [WAZ93555.1]
GH77
  O5399_03485 (MalQ) [WAZ93748.1]
GH170
  O5399_05350 [WAZ94136.1]
GHnc
  O5399_01640 [WAZ93422.1]
GT4
  O5399_02020 [WAZ93488.1]
GT28
  O5399_00405 (MurG) [WAZ93207.1]
GT51
  O5399_00590 [WAZ93240.1]
GT119
  O5399_02790 (FtsW) [WAZ93929.1]
  O5399_00655 (RodA) [WAZ93251.1]
CE9
  O5399_03550 (NagA) [WAZ93761.1]
CBM50
  O5399_00430 [WAZ93212.1]
CBM50+CBM50
  O5399_02990 [WAZ93659.1]
CBM50+CBM50+CBM50+CBM50+CBM50
  O5399_01160 [WAZ93340.1]